MapMan bin: RNA biosynthesis > RNA polymerase II-dependent transcription > transcription elongation
Species: Salvia bowleyana
Database: MapMan bin assignment (PLAZA 5.0)
Identifier: 15.3.5
Parent bin: RNA biosynthesis > RNA polymerase II-dependent transcription
Child terms with annotated genes: RNA biosynthesis > RNA polymerase II-dependent transcription > transcription elongation > PAF1C transcription initiation and elongation complex (7); RNA biosynthesis > RNA polymerase II-dependent transcription > transcription elongation > ELONGATOR transcription elongation complex (9); RNA biosynthesis > RNA polymerase II-dependent transcription > transcription elongation > SPT4-SPT5 transcription elongation complex (5); RNA biosynthesis > RNA polymerase II-dependent transcription > transcription elongation > SPT6-IWS1 transcription elongation complex (5); RNA biosynthesis > RNA polymerase II-dependent transcription > transcription elongation > regulatory protein (MINIYO) (2)

RNA biosynthesis > RNA polymerase II-dependent transcription > transcription elongation > PAF1C transcription initiation and elongation complex (7):
SalBow1G7018, SalBow2G2000, SalBow4G1287, SalBow5G1942, SalBow5G5272, SalBow7G4596, SalBow8G3648

RNA biosynthesis > RNA polymerase II-dependent transcription > transcription elongation > ELONGATOR transcription elongation complex (9):
- SalBow2G1772
- SalBow2G2095
- SalBow3G3202
- SalBow4G0159
- SalBow5G3116
- SalBow5G4670
- SalBow6G2218
- SalBow6G7020
- SalBow8G2488

RNA biosynthesis > RNA polymerase II-dependent transcription > transcription elongation > SPT4-SPT5 transcription elongation complex (5):
SalBow8G4232, SalBow7G2351, SalBow8G4318, SalBow6G5789, SalBow6G4393

RNA biosynthesis > RNA polymerase II-dependent transcription > transcription elongation > SPT6-IWS1 transcription elongation complex (5):
- SalBow1G6715
- SalBow6G2030
- SalBow6G4477
- SalBow8G3553
- SalBow8G3593

RNA biosynthesis > RNA polymerase II-dependent transcription > transcription elongation > regulatory protein (MINIYO) (2):
SalBow1G2566, SalBow1G3590
